Organism: Glycine max
Source: MapMan bin assignment (MapMan store resource 533)

Genes assigned to this bin (2):
- LOC100788295 (GPCR-type G protein 2)
- LOC100814132 (GPCR-type G protein 2)

MapMan bin: External stimuli response > temperature > cold response > cold sensor (COLD1)
Identifier: 26.4.3.1
Parent bin: External stimuli response > temperature > cold response
